Cofactor and Prosthetic Group Biosynthesis in Actinoplanes missouriensis 431
Subsystem of EMBL GEMs Actinoplanes missouriensis 431, a genome-scale metabolic model of Actinoplanes missouriensis 431. It holds 132 reactions and 147 genes.
The model file names no subsystems; reactions are grouped by the subsystem or pathway that their identifiers have in BiGG, VMH, KEGG or MetaCyc, so a group may be only a fragment of its pathway.

reaction | equation | compartment | EC | gene rule | PMID
ADCS: 4-amino-4-deoxychorismate synthase | Chorismate + L-Glutamine → 4-amino-4-deoxychorismate + L-Glutamate | cytosol | 2.6.1.85 | - | -
ADCL: 4-aminobenzoate synthase | 4-amino-4-deoxychorismate → 4-Aminobenzoate + H+ + Pyruvate | cytosol | 4.1.3.38 | WP_014447777.1 | -
DHPS2: Dihydropteroate synthase | 4-Aminobenzoate + 6-hydroxymethyl-dihydropterin pyrophosphate → Dihydropteroate + Diphosphate | cytosol | 2.5.1.15 | WP_083888825.1 or WP_083888865.1 | -
DHFS: Dihydrofolate synthase | ATP + Dihydropteroate + L-Glutamate → ADP + 7,8-Dihydrofolate + H+ + Phosphate | cytosol | 6.3.2.17 | WP_014441247.1 | -
DHFR: Dihydrofolate reductase | 7,8-Dihydrofolate + H+ + Nicotinamide adenine dinucleotide phosphate - reduced ⇌ Nicotinamide adenine dinucleotide phosphate + 5,6,7,8-Tetrahydrofolate | cytosol | 1.5.1.3 | WP_014446928.1 | -
DXPS: 1-deoxy-D-xylulose 5-phosphate synthase | Glyceraldehyde 3-phosphate + H+ + Pyruvate → CO2 + 1-deoxy-D-xylulose 5-phosphate | cytosol | 2.2.1.7 | WP_014446947.1 | -
DXPRIi: 1-deoxy-D-xylulose reductoisomerase | 1-deoxy-D-xylulose 5-phosphate + H+ + Nicotinamide adenine dinucleotide phosphate - reduced → 2-C-methyl-D-erythritol 4-phosphate + Nicotinamide adenine dinucleotide phosphate | cytosol | 1.1.1.267 | WP_014447102.1 | -
MEPCT: 2-C-methyl-D-erythritol 4-phosphate cytidylyltransferase | 2-C-methyl-D-erythritol 4-phosphate + CTP + H+ → 4-(cytidine 5'-diphospho)-2-C-methyl-D-erythritol + Diphosphate | cytosol | 2.7.7.60 | WP_041831673.1 | -
CDPMEK: 4-(cytidine 5'-diphospho)-2-C-methyl-D-erythritol kinase | 4-(cytidine 5'-diphospho)-2-C-methyl-D-erythritol + ATP → 2-phospho-4-(cytidine 5'-diphospho)-2-C-methyl-D-erythritol + ADP + H+ | cytosol | 2.7.1.148 | WP_014447612.1 | -
MECDPS: 2-C-methyl-D-erythritol 2,4-cyclodiphosphate synthase | 2-phospho-4-(cytidine 5'-diphospho)-2-C-methyl-D-erythritol → 2-C-methyl-D-erythritol 2,4-cyclodiphosphate + CMP | cytosol | 4.6.1.12 | WP_014447854.1 | -
MECDPDH2: 2C-methyl-D-erythritol 2,4 cyclodiphosphate dehydratase | 2-C-methyl-D-erythritol 2,4-cyclodiphosphate + Nicotinamide adenine dinucleotide - reduced → 1-hydroxy-2-methyl-2-(E)-butenyl 4-diphosphate + H2O + Nicotinamide adenine dinucleotide | cytosol | - | WP_014447100.1 | -
DMPPS: 1-hydroxy-2-methyl-2-(E)-butenyl 4-diphosphate reductase (dmpp) | H+ + 1-hydroxy-2-methyl-2-(E)-butenyl 4-diphosphate + Nicotinamide adenine dinucleotide - reduced → Dimethylallyl diphosphate + H2O + Nicotinamide adenine dinucleotide | cytosol | 1.17.1.2 | WP_083888589.1 or WP_083888858.1 | -
DMATT: Dimethylallyltranstransferase | Dimethylallyl diphosphate + Isopentenyl diphosphate → Geranyl diphosphate + Diphosphate | cytosol | 2.5.1.1 | WP_014440267.1 or WP_041830412.1 | -
GRTT: Geranyltranstransferase | Geranyl diphosphate + Isopentenyl diphosphate → Farnesyl diphosphate + Diphosphate | cytosol | 2.5.1.10 | WP_014440267.1 or WP_014440268.1 or WP_041830290.1 or WP_041830412.1 | -
OCTDPS: Octaprenyl pyrophosphate synthase | Farnesyl diphosphate + 5 Isopentenyl diphosphate → All-trans-Octaprenyl diphosphate + 5 Diphosphate | cytosol | 2.5.1.90 | WP_041830412.1 | -
DHNAOT4: 1,4-dihydroxy-2-naphthoate octaprenyltransferase | 1,4-Dihydroxy-2-naphthoate + H+ + All-trans-Octaprenyl diphosphate → 2-Demethylmenaquinol 8 + CO2 + Diphosphate | cytosol | 2.5.1.74 | WP_014440314.1 and WP_014440317.1 | -
AMMQLT8: S-adenosylmethione:2-demthylmenaquinole methyltransferase (menaquinone 8) | 2-Demethylmenaquinol 8 + S-Adenosyl-L-methionine → S-Adenosyl-L-homocysteine + H+ + Menaquinol 8 | cytosol | 2.1.1.163 | WP_014443232.1 or WP_014444621.1 or WP_014444651.1 or WP_014446085.1 | -
IPDDI: Isopentenyl-diphosphate D-isomerase | Isopentenyl diphosphate ⇌ Dimethylallyl diphosphate | cytosol | 5.3.3.2 | WP_014440265.1 or WP_041829692.1 | -
IPDPS: 1-hydroxy-2-methyl-2-(E)-butenyl 4-diphosphate reductase (ipdp) | H+ + 1-hydroxy-2-methyl-2-(E)-butenyl 4-diphosphate + Nicotinamide adenine dinucleotide - reduced → H2O + Isopentenyl diphosphate + Nicotinamide adenine dinucleotide | cytosol | 1.17.1.2 | WP_083888589.1 or WP_083888858.1 | -
PDX5PS: Pyridoxine 5'-phosphate synthase | 1-deoxy-D-xylulose 5-phosphate + Nicotinamide adenine dinucleotide + O-Phospho-4-hydroxy-L-threonine → CO2 + H+ + 2 H2O + Nicotinamide adenine dinucleotide - reduced + Pyridoxine 5'-phosphate + Phosphate | cytosol | - | - | -
PDX5POi: Pyridoxine 5'-phosphate oxidase | O2 + Pyridoxine 5'-phosphate → Hydrogen peroxide + Pyridoxal 5'-phosphate | cytosol | 1.4.3.5 | WP_014440782.1 or WP_041830431.1 | -
ALATA_D2: D-alanine transaminase | D-Alanine + Pyridoxal 5'-phosphate → Pyridoxamine 5'-phosphate + Pyruvate | cytosol | - | WP_014440585.1 or WP_014447306.1 or WP_014448019.1 | -
HYPOE: Hypothetical enyme | H2O + Pyridoxamine 5'-phosphate → Phosphate + Pyridoxamine | cytosol | 3.1.3.74 | WP_014441789.1 | -
PYDAMK: Pyridoxamine kinase | ATP + Pyridoxamine → ADP + H+ + Pyridoxamine 5'-phosphate | cytosol | 2.7.1.35 | WP_014443370.1 | -
PYAM5PO: Pyridoxamine 5'-phosphate oxidase | H2O + O2 + Pyridoxamine 5'-phosphate → Hydrogen peroxide + Ammonium + Pyridoxal 5'-phosphate | cytosol | 1.4.3.5 | WP_014440782.1 or WP_041830431.1 | -
ALATA_L2: Alanine transaminase | L-Alanine + Pyridoxal 5'-phosphate → Pyridoxamine 5'-phosphate + Pyruvate | cytosol | - | WP_014440585.1 or WP_014447306.1 or WP_014448019.1 | -
PYDXPP: Pyridoxal 5-phosphate phosphatase | H2O + Pyridoxal 5'-phosphate → Phosphate + Pyridoxal | cytosol | 3.1.3.74 | WP_014441789.1 or WP_014443370.1 or WP_014448155.1 or WP_041830357.1 | -
PYDXK: Pyridoxal kinase | ATP + Pyridoxal → ADP + H+ + Pyridoxal 5'-phosphate | cytosol | 2.7.1.35 | WP_014443370.1 | -
PDXPP: Pyridoxine 5-phosphate phosphatase | H2O + Pyridoxine 5'-phosphate → Phosphate + Pyridoxine | cytosol | 3.1.3.74 | WP_014441789.1 or WP_014443370.1 or WP_041830357.1 | -
PYDXNK: Pyridoxine kinase | ATP + Pyridoxine → ADP + H+ + Pyridoxine 5'-phosphate | cytosol | 2.7.1.35 | WP_014443370.1 | -
THZPSN: Thiazole phosphate synthesis | ATP + L-Cysteine + 1-deoxy-D-xylulose 5-phosphate + L-Tyrosine → 4-Methyl-5-(2-phosphoethyl)-thiazole + L-Alanine + AMP + CO2 + H+ + H2O + Diphosphate + 4-Hydroxy-benzyl alcohol | cytosol | - | WP_014440756.1 or WP_014440758.1 | -
TMPPP: Thiamine-phosphate diphosphorylase | 2-Methyl-4-amino-5-hydroxymethylpyrimidine diphosphate + 4-Methyl-5-(2-phosphoethyl)-thiazole + H+ → Diphosphate + Thiamin monophosphate | cytosol | 2.5.1.3 | WP_014440755.1 or WP_014440759.1 or WP_041830462.1 | -
TMPK: Thiamine-phosphate kinase | ATP + Thiamin monophosphate → ADP + Thiamine diphosphate | cytosol | 2.7.4.16 | WP_014447185.1 | -
TDP: Thiamin pyrophosphatase | H2O + Thiamine diphosphate → H+ + Phosphate + Thiamin monophosphate | cytosol | 3.6.1.15 | WP_014445949.1 | -
THMDP: Acidphosphatase | 2 H2O + Thiamine diphosphate → H+ + 2 Phosphate + Thiamin | cytosol | 3.1.3.2 | WP_014447688.1 | -
TMK: Thiamine kinase | ATP + Thiamin → ADP + H+ + Thiamin monophosphate | cytosol | 2.7.1.89 | - | -
GLUCYS: Gamma-glutamylcysteine synthetase | ATP + L-Cysteine + L-Glutamate → ADP + Gamma-L-Glutamyl-L-cysteine + H+ + Phosphate | cytosol | 6.3.2.2 | WP_014440673.1 or WP_014446271.1 | -
GTHS: Glutathione synthetase | ATP + Gamma-L-Glutamyl-L-cysteine + Glycine → ADP + Reduced glutathione + H+ + Phosphate | cytosol | 6.3.2.3 | - | -
FALGTHLs: Formaldehyde glutathione ligase (spontaneous) | Formaldehyde + Reduced glutathione ⇌ Hydroxymethylglutathione | cytosol | 4.4.1.22 | none (spontaneous) | -
FALDH2: Formaldehyde dehydrogenase | Hydroxymethylglutathione + Nicotinamide adenine dinucleotide ⇌ S-Formylglutathione + H+ + Nicotinamide adenine dinucleotide - reduced | cytosol | 1.1.1, 1.1.1.284 | WP_014442294.1 or WP_014447496.1 | -
SFGTHi: S-Formylglutathione hydralase | S-Formylglutathione + H2O → Formate + Reduced glutathione + H+ | cytosol | 3.1.2.12 | WP_083888575.1 | -
GTHOr: Glutathione oxidoreductase | Oxidized glutathione + H+ + Nicotinamide adenine dinucleotide phosphate - reduced ⇌ 2 Reduced glutathione + Nicotinamide adenine dinucleotide phosphate | cytosol | 1.8.1.7 | - | -
GLUTRS: Glutamyl-tRNA synthetase | ATP + L-Glutamate + TRNA (Glu) → AMP + L-Glutamyl-tRNA(Glu) + Diphosphate | cytosol | 6.1.1.24 | WP_083888790.1 | -
GLUTRR: Glutamyl-tRNA reductase | L-Glutamyl-tRNA(Glu) + H+ + Nicotinamide adenine dinucleotide phosphate - reduced → L-Glutamate 1-semialdehyde + Nicotinamide adenine dinucleotide phosphate + TRNA (Glu) | cytosol | 1.2.1.70 | WP_014447686.1 | -
G1SAT: Glutamate-1-semialdehyde aminotransferase | L-Glutamate 1-semialdehyde ⇌ 5-Amino-4-oxopentanoate | cytosol | 5.4.3.8 | WP_014440306.1 or WP_014442359.1 or WP_014442843.1 or WP_014443750.1 | -
PPBNGS: Porphobilinogen synthase | 2 5-Amino-4-oxopentanoate → H+ + 2 H2O + Porphobilinogen | cytosol | 4.2.1.24 | WP_014447683.1 | -
HMBS: Hydroxymethylbilane synthase | H2O + 4 Porphobilinogen → Hydroxymethylbilane + 4 Ammonium | cytosol | 4.3.1.8 | WP_014440678.1 or WP_014447685.1 | -
UPP3S: Uroporphyrinogen-III synthase | Hydroxymethylbilane → H2O + Uroporphyrinogen III | cytosol | 4.2.1.75 | WP_014443962.1 or WP_014447684.1 | -
UPP3MT: Uroporphyrinogen methyltransferase | 2 S-Adenosyl-L-methionine + Uroporphyrinogen III → 2 S-Adenosyl-L-homocysteine + Dihydrosirohydrochlorin + H+ | cytosol | 2.1.1.107 | WP_014441205.1 or WP_014443962.1 | -
SHCHD2: Sirohydrochlorin dehydrogenase (NAD) | Dihydrosirohydrochlorin + Nicotinamide adenine dinucleotide → H+ + Nicotinamide adenine dinucleotide - reduced + Sirohydrochlorin | cytosol | 1.3.1.76 | WP_014441205.1 | -
SHCHF: Sirohydrochlorin ferrochelatase | Fe2+ + Sirohydrochlorin → 3 H+ + Siroheme | cytosol | 4.99.1.4 | WP_014441205.1 | -
SHCHD3 | Dihydrosirohydrochlorin + Nicotinamide adenine dinucleotide → H+ + Nicotinamide adenine dinucleotide - reduced + Sirohydrochlorin 2 | cytosol | - | WP_014441205.1 | -
UPPDC1: Uroporphyrinogen decarboxylase (uroporphyrinogen III) | 4 H+ + Uroporphyrinogen III → 4 CO2 + Coproporphyrinogen III | cytosol | 4.1.1.37 | WP_083888849.1 | -
CPPPGO: Coproporphyrinogen oxidase (O2 required) | Coproporphyrinogen III + 2 H+ + O2 → 2 CO2 + 2 H2O + Protoporphyrinogen IX | cytosol | 1.3.3.3 | WP_014444705.1 or WP_041829576.1 | -
PPPGO: Protoporphyrinogen oxidase (aerobic) | 1.5 O2 + Protoporphyrinogen IX → 3 H2O + Protoporphyrin | cytosol | 1.3.3.4 | WP_014441355.1 or WP_041831547.1 or WP_051042280.1 | -
FCLT: Ferrochelatase | Fe2+ + Protoporphyrin → 2 H+ + Protoheme | cytosol | 4.99.1.1 | WP_041829629.1 | -
CPPPGO2: Oxygen Independent coproporphyrinogen-III oxidase | 2 S-Adenosyl-L-methionine + Coproporphyrinogen III → 2 CO2 + 2 5'-Deoxyadenosine + 2 L-Methionine + Protoporphyrinogen IX | cytosol | 1.3.99.22 | WP_014444705.1 | -
5DOAN: 5'-deoxyadenosine nuclosidase | 5'-Deoxyadenosine + H2O → 5'-deoxyribose + Adenine | cytosol | - | - | -
OHPBAT: O-Phospho-4-hydroxy-L-threonine:2-oxoglutarate aminotransferase | L-Glutamate + 2-Oxo-3-hydroxy-4-phosphobutanoate ⇌ 2-Oxoglutarate + O-Phospho-4-hydroxy-L-threonine | cytosol | 2.6.1.52 | WP_014440508.1 | -
4HTHRS: 4-Hydroxy-L-threonine synthase | H2O + O-Phospho-4-hydroxy-L-threonine → 4-Hydroxy-L-threonine + Phosphate | cytosol | 4.2.3.1 | WP_014447331.1 | -
4HTHRK: 4-Hydroxy-L-threonine kinase | 4-Hydroxy-L-threonine + ATP → ADP + H+ + O-Phospho-4-hydroxy-L-threonine | cytosol | 2.7.1 | - | -
AMMQT8_2: S-adenosylmethione:2-demethylmenaquinone methyltransferase | 2-Demethylmenaquinone 8 + S-Adenosyl-L-methionine → S-Adenosyl-L-homocysteine + H+ + Menaquinone 8 | cytosol | - | WP_014444598.1 or WP_014444651.1 | -
AMPMS: 4-amino-2-methyl-5-phosphomethylpyrimidine synthetase | 5-amino-1-(5-phospho-D-ribosyl)imidazole + H2O → 4-Amino-2-methyl-5-phosphomethylpyrimidine + 2 Formate + 4 H+ | cytosol | - | WP_014440761.1 | -
PMPK: Phosphomethylpyrimidine kinase | 4-Amino-2-methyl-5-phosphomethylpyrimidine + ATP → 2-Methyl-4-amino-5-hydroxymethylpyrimidine diphosphate + ADP | cytosol | 2.7.4.7 | WP_041830462.1 | -
2MAHMP: 2-Methyl-4-amino-5-hydroxymethylpyrimidine diphosphatase | 2-Methyl-4-amino-5-hydroxymethylpyrimidine diphosphate + H2O → 4-Amino-2-methyl-5-phosphomethylpyrimidine + H+ + Phosphate | cytosol | - | WP_014445949.1 or WP_014448155.1 | -
AMPMS2: 4-amino-2-methyl-5-phosphomethylpyrimidine synthetase | 5-amino-1-(5-phospho-D-ribosyl)imidazole + H2O + Nicotinamide adenine dinucleotide → 4-Amino-2-methyl-5-phosphomethylpyrimidine + 2 Formate + 3 H+ + Nicotinamide adenine dinucleotide - reduced | cytosol | - | WP_014440761.1 | -
ASP1DC: Aspartate 1-decarboxylase | L-Aspartate + H+ → Beta-Alanine + CO2 | cytosol | 4.1.1.15 | WP_014446857.1 or WP_014447879.1 | -
PANTS: Pantothenate synthase | Beta-Alanine + ATP + (R)-Pantoate → AMP + H+ + (R)-Pantothenate + Diphosphate | cytosol | 6.3.2.1 | WP_014447880.1 | -
PNTK: Pantothenate kinase | ATP + (R)-Pantothenate → D-4'-Phosphopantothenate + ADP + H+ | cytosol | 2.7.1.33 | WP_014447875.1 | -
PPNCL2: Phosphopantothenate-cysteine ligase | D-4'-Phosphopantothenate + CTP + L-Cysteine → N-((R)-4-Phosphopantothenoyl)-L-cysteine + CMP + H+ + Diphosphate | cytosol | 6.3.2.5 | WP_014441443.1 or WP_014446314.1 | -
PPCDC: Phosphopantothenoylcysteine decarboxylase | N-((R)-4-Phosphopantothenoyl)-L-cysteine + H+ → CO2 + Pantetheine 4'-phosphate | cytosol | 4.1.1.36 | WP_014441443.1 or WP_014446314.1 | -
PTPATi: Pantetheine-phosphate adenylyltransferase | ATP + H+ + Pantetheine 4'-phosphate → Dephospho-CoA + Diphosphate | cytosol | 2.7.7.3 | WP_014443208.1 or WP_014447176.1 | -
DPCOAK: Dephospho-CoA kinase | ATP + Dephospho-CoA → ADP + Coenzyme A + H+ | cytosol | 2.7.1.24 | WP_014441705.1 | -
ASPO5: L-aspartate oxidase | L-Aspartate + Fumarate → H+ + Iminoaspartate + Succinate | cytosol | 1.5.99 | WP_014447877.1 | -
QULNS: Quinolinate synthase | Dihydroxyacetone phosphate + Iminoaspartate → 2 H2O + Phosphate + Quinolinate | cytosol | 2.5.1.72 | WP_014441525.1 | -
NNDPR: Nicotinate-nucleotide diphosphorylase (carboxylating) | 2 H+ + 5-Phospho-alpha-D-ribose 1-diphosphate + Quinolinate → CO2 + Nicotinate D-ribonucleotide + Diphosphate | cytosol | 2.4.2.19 | WP_014447876.1 | -
BTS2: Biotin synthase (ala-L producing) | L-Cysteine + Dethiobiotin → L-Alanine + Biotin + 2 H+ | cytosol | - | WP_014446904.1 | -
BTS3r: Biotin synthase | Dethiobiotin + 2 Sulfur ⇌ Biotin + Hydrogen sulfide | cytosol | 2.8.1.6 | WP_014446904.1 | -
CBIAT: Cobinamide adenyltransferase | ATP + Cobinamide + H+ ⇌ Adenosyl cobinamide + Inorganic triphosphate | cytosol | 2.5.1.17 | WP_014445538.1 | -
CBLAT: Cob(I)alamin adenosyltransferase | ATP + Cob(I)alamin + H+ ⇌ Adenosylcobalamin + Inorganic triphosphate | cytosol | 2.5.1.17 | WP_014445538.1 | -
CBIAT_DELETE: Cobinamide adenyltransferase | ATP + Cobinamide + H2O → Adenosyl cobinamide + Phosphate + Diphosphate | cytosol | - | - | -
CBLAT_DELETE: Cob(I)alamin adenosyltransferase | ATP + Cob(I)alamin + H2O → Adenosylcobalamin + Phosphate + Diphosphate | cytosol | 2.5.1.17 | - | -
CPMPS: Cyclic pyranopterin monophosphate synthase | GTP + H2O → Cyclic pyranopterin monophosphate + Diphosphate | cytosol | 4.1.99.18 | (WP_014440608.1 and WP_014448182.1) or (WP_014448182.1 and WP_041830360.1) | -
MPTS: Molybdopterin synthase | Cyclic pyranopterin monophosphate + Cu2+ + 2 MoaD Protein with thiocarboxylate → 5 H+ + 2 MoaD Protein with carboxylate + Molybdopterin | cytosol | - | - | -
MPTSS: Molybdopterin synthase sulfurylase | ATP + H+ + MoaD Protein with carboxylate → MoaD Protein with bound AMP + Diphosphate | cytosol | - | WP_014445270.1 | -
MOADSUx: MoaD sulfuration (nadh, assumed) | IscS with bound sulfur + MoaD Protein with bound AMP + Nicotinamide adenine dinucleotide - reduced → AMP + IscS sulfur acceptor protein + MoaD Protein with thiocarboxylate + Nicotinamide adenine dinucleotide | cytosol | - | - | -
ICYSDS: ISC Cysteine desulfuration | L-Cysteine + IscS sulfur acceptor protein → L-Alanine + IscS with bound sulfur | cytosol | - | WP_041831596.1 | -
MPTAT: Molybdopterin adenylyltransferase | ATP + H+ + Molybdopterin → Adenylated molybdopterin + Diphosphate | cytosol | 2.7.7.75 | WP_041831724.1 | -
MOCOS: Molybdenum cofactor synthase | 2 H+ + Molybdate + Adenylated molybdopterin → AMP + Cu2+ + H2O + Molybdenum cofactor | cytosol | - | WP_014447634.1 or WP_014448180.1 | -
MOCDS: Molybdopterin cytidine dinucleotide synthase | CTP + H+ + Molybdenum cofactor → Molybdopterin cytosine dinucleotide + Diphosphate | cytosol | - | WP_014445887.1 | -
DB4PS: 3,4-Dihydroxy-2-butanone-4-phosphate synthase | D-Ribulose 5-phosphate → 3,4-dihydroxy-2-butanone 4-phosphate + Formate + H+ | cytosol | 4.1.99.12 | WP_014441453.1 or WP_014445202.1 or WP_014446146.1 | -
RBFSa: Riboflavin synthase | 4-(1-D-Ribitylamino)-5-aminouracil + 3,4-dihydroxy-2-butanone 4-phosphate → 6,7-Dimethyl-8-(1-D-ribityl)lumazine + 2 H2O + Phosphate | cytosol | 2.5.1.78 | WP_014446300.1 and WP_014446302.1 | -
RBFSb: Riboflavin synthase | 2 6,7-Dimethyl-8-(1-D-ribityl)lumazine → 4-(1-D-Ribitylamino)-5-aminouracil + Riboflavin | cytosol | 2.5.1.9 | WP_014446300.1 and WP_014446302.1 | -
RBFK: Riboflavin kinase | ATP + Riboflavin → ADP + FMN + H+ | cytosol | 2.7.1.26 | WP_014446519.1 or WP_014447061.1 | -
FMNAT: FMN adenylyltransferase | ATP + FMN + H+ → Flavin adenine dinucleotide oxidized + Diphosphate | cytosol | 2.7.7.2 | WP_014447061.1 | -
FMNRx: FMN reductase | FMN + H+ + Nicotinamide adenine dinucleotide - reduced → Reduced FMN + Nicotinamide adenine dinucleotide | cytosol | 1.5.1.42 | WP_014442786.1 or WP_014444472.1 or WP_014445013.1 | -
FMNRx2: FMN reductase | FMN + H+ + Nicotinamide adenine dinucleotide phosphate - reduced → Reduced FMN + Nicotinamide adenine dinucleotide phosphate | cytosol | 1.5.1.39 | WP_014442786.1 or WP_014445013.1 | -
E4PD: Erythrose 4-phosphate dehydrogenase | D-Erythrose 4-phosphate + H2O + Nicotinamide adenine dinucleotide ⇌ 4-Phospho-D-erythronate + 2 H+ + Nicotinamide adenine dinucleotide - reduced | cytosol | 1.2.1.72 | WP_014441457.1 or WP_014445609.1 | -
PERD: Erythronate 4-phosphate (4per) dehydrogenase | 4-Phospho-D-erythronate + Nicotinamide adenine dinucleotide ⇌ H+ + Nicotinamide adenine dinucleotide - reduced + 2-Oxo-3-hydroxy-4-phosphobutanoate | cytosol | 1.1.1.290 | - | -
FADRx: FAD reductase | Flavin adenine dinucleotide oxidized + H+ + Nicotinamide adenine dinucleotide - reduced → Flavin adenine dinucleotide reduced + Nicotinamide adenine dinucleotide | cytosol | 1.5.1.45 | WP_014445250.1 | -
GDPDPK: GDP diphosphokinase | ATP + GDP → AMP + H+ + Guanosine 3',5'-bis(diphosphate) | cytosol | 2.7.6.5 | - | -
PPGPPDP: Guanosine-3',5'-bis(diphosphate) 3'-diphosphatase | H2O + Guanosine 3',5'-bis(diphosphate) → GDP + Diphosphate | cytosol | 3.1.7.2 | WP_014440870.1 | -
GTHRDHpp: Glutathione hydralase (periplasmic) | Reduced glutathione + H2O → Cys-Gly + L-Glutamate | periplasm | 3.4.19, 3.4.19.13 | WP_014440673.1 | -
GTPCI: GTP cyclohydrolase I | GTP + H2O → 2-Amino-4-hydroxy-6-(erythro-1,2,3-trihydroxypropyl)dihydropteridine triphosphate + Formate + H+ | cytosol | 3.5.4.16 | WP_014447906.1 | -
DNTPPA: Dihydroneopterin triphosphate pyrophosphatase | 2-Amino-4-hydroxy-6-(erythro-1,2,3-trihydroxypropyl)dihydropteridine triphosphate + H2O → Dihydroneopterin monophosphate + H+ + Diphosphate | cytosol | 3.6.1.67 | WP_014440133.1 or WP_014440652.1 or WP_014440815.1 or WP_014446423.1 or WP_014447230.1 or WP_041830282.1 | -
DNMPPA: Dihydroneopterin monophosphate dephosphorylase | Dihydroneopterin monophosphate + H2O → Dihydroneopterin + Phosphate | cytosol | 3.6.1.- | WP_014440652.1 or WP_014441790.1 or WP_014446054.1 or WP_014446423.1 or WP_014447930.1 | -
DHNPA2r: Dihydroneopterin aldolase reversible | Dihydroneopterin ⇌ 6-hydroxymethyl dihydropterin + Glycolaldehyde | cytosol | 4.1.2.25 | WP_014447890.1 | -
HPPK2: 6-hydroxymethyl-dihydropterin pyrophosphokinase | 6-hydroxymethyl dihydropterin + ATP → 6-hydroxymethyl-dihydropterin pyrophosphate + AMP + H+ | cytosol | 2.7.6.3 | - | -
GTPCII2: GTP cyclohydrolase II (25drapp) | GTP + 3 H2O → 2,5-Diamino-6-(ribosylamino)-4-(3H)-pyrimidinone 5'-phosphate + Formate + 2 H+ + Diphosphate | cytosol | 3.5.4.25 | WP_014445202.1 or WP_014446146.1 | -
DHPPDA2: Diaminohydroxyphosphoribosylaminopryrimidine deaminase (25drapp) | 2,5-Diamino-6-(ribosylamino)-4-(3H)-pyrimidinone 5'-phosphate + H+ + H2O → 5-Amino-6-(5'-phosphoribosylamino)uracil + Ammonium | cytosol | 3.5.4.26 | WP_014446303.1 | -
APRAUR: 5-amino-6-(5-phosphoribosylamino)uracil reductase | 5-Amino-6-(5'-phosphoribosylamino)uracil + H+ + Nicotinamide adenine dinucleotide phosphate - reduced → 5-Amino-6-(5'-phosphoribitylamino)uracil + Nicotinamide adenine dinucleotide phosphate | cytosol | 1.1.1.193 | WP_014440644.1 or WP_014446145.1 or WP_014446303.1 or WP_083888751.1 | -
PMDPHT: Pyrimidine phosphatase | 5-Amino-6-(5'-phosphoribitylamino)uracil + H2O → 4-(1-D-Ribitylamino)-5-aminouracil + Phosphate | cytosol | 3.1.3.- | - | -
GTPDPK: GTP diphosphokinase | ATP + GTP → AMP + Guanosine 3'-diphosphate 5'-triphosphate + H+ | cytosol | 2.7.6.5 | WP_041830166.1 or WP_083888799.1 | -
GDPTPDP: Guanosine 3'-diphosphate 5'-triphosphate 3'-diphosphatase | Guanosine 3'-diphosphate 5'-triphosphate + H2O → GTP + Diphosphate | cytosol | 3.1.7.2 | WP_014440870.1 | -
HMPK1: Hydroxymethylpyrimidine kinase (ATP) | 4-Amino-5-hydroxymethyl-2-methylpyrimidine + ATP → 4-Amino-2-methyl-5-phosphomethylpyrimidine + ADP + H+ | cytosol | 2.7.1.49 | WP_014443370.1 or WP_041830462.1 | -
ICHORS: Isochorismate synthase | Chorismate ⇌ Isochorismate | cytosol | 5.4.4.2 | - | -
ICHORT: Isochorismatase | H2O + Isochorismate → 2,3-Dihydro-2,3-dihydroxybenzoate + Pyruvate | cytosol | 3.3.2.1 | - | -
DHBD: 2,3-dihydro-2,3-dihydroxybenzoate dehydrogenase | 2,3-Dihydro-2,3-dihydroxybenzoate + Nicotinamide adenine dinucleotide ⇌ 2,3-Dihydroxybenzoate + H+ + Nicotinamide adenine dinucleotide - reduced | cytosol | 1.3.1.28 | WP_014442286.1 or WP_014448044.1 or WP_041829740.1 | -
DHBS: 2,3-dihydroxybenzoate adenylate synthase | 2,3-Dihydroxybenzoate + ATP + H+ → (2,3-Dihydroxybenzoyl)adenylate + Diphosphate | cytosol | 2.7.7.58 | WP_014442060.1 | -
ENTCS: Enterochelin synthase | 3 (2,3-Dihydroxybenzoyl)adenylate + 3 L-seryl-AMP → 6 AMP + Enterochelin + 9 H+ | cytosol | - | WP_014446761.1 or WP_041830019.1 | -
MOHMT: 3-methyl-2-oxobutanoate hydroxymethyltransferase | 3-Methyl-2-oxobutanoate + H2O + 5,10-Methylenetetrahydrofolate → 2-Dehydropantoate + 5,6,7,8-Tetrahydrofolate | cytosol | 2.1.2.11 | WP_014441465.1 | -
DPR: 2-dehydropantoate 2-reductase | 2-Dehydropantoate + H+ + Nicotinamide adenine dinucleotide phosphate - reduced → Nicotinamide adenine dinucleotide phosphate + (R)-Pantoate | cytosol | 1.1.1.169 | WP_014446499.1 | -
NADDP: NAD diphosphatase | H2O + Nicotinamide adenine dinucleotide → AMP + 2 H+ + NMN | cytosol | 3.6.1.9 | WP_014447244.1 or WP_014447441.1 | -
NMNN: NMN nucleosidase | H2O + NMN → H+ + Nicotinamide + Alpha-D-Ribose 5-phosphate | cytosol | 3.2.2.14 | - | -
NNAM: Nicotinamidase | H2O + Nicotinamide → Nicotinate + Ammonium | cytosol | 3.5.1.19 | WP_014441054.1 or WP_014444994.1 or WP_014446667.1 | -
NADK: NAD kinase | ATP + Nicotinamide adenine dinucleotide → ADP + H+ + Nicotinamide adenine dinucleotide phosphate | cytosol | 2.7.1.23 | WP_014446204.1 or WP_014446709.1 | -
NADS1: NAD synthase (nh3) | ATP + Deamino-NAD+ + Ammonium → AMP + H+ + Nicotinamide adenine dinucleotide + Diphosphate | cytosol | 6.3.1.5 | WP_014441466.1 or WP_014444329.1 | -
RNMK: Ribosylnicotinamide kinase | ATP + N Ribosylnicotinamide C11H15N2O5 → ADP + H+ + NMN | cytosol | 2.7.1.22 | WP_014441226.1 | -
SERASr: (L-seryl)adenylate synthase | ATP + H+ + L-Serine ⇌ Diphosphate + L-seryl-AMP | cytosol | - | WP_014446119.1 or WP_051042022.1 | -
SUCBZS: O-succinylbenzoate-CoA synthase | 2-Succinyl-6-hydroxy-2,4-cyclohexadiene-1-carboxylate → H2O + O-Succinylbenzoate | cytosol | 4.2.1.113 | WP_014443734.1 | -
SUCBZL: O-succinylbenzoate-CoA ligase | ATP + Coenzyme A + O-Succinylbenzoate → AMP + Diphosphate + O-Succinylbenzoyl-CoA | cytosol | 6.2.1.26 | WP_014445758.1 | -
NPHS: Naphthoate synthase | O-Succinylbenzoyl-CoA → Coenzyme A + 1,4-Dihydroxy-2-naphthoate | cytosol | 4.1.3.36 | WP_014442041.1 | -